Organism: Balearica regulorum gibbericeps. Proteins placed by automatic annotation (unreviewed entries).

Sub-pathway: (S)-3-hydroxy-3-methylglutaryl-CoA from 3-isovaleryl-CoA
Step 2 of 3: methylcrotonoyl-CoA carboxylase (EC 6.4.1.4). Genes: N312_07480 (A0A087V7C3)
  3-methylbut-2-enoyl-CoA + hydrogencarbonate + ATP = 3-methyl-(2E)-glutaconyl-CoA + ADP + phosphate + H(+) [RHEA:13589]

Pathway: L-leucine degradation (amino-acid degradation) in Balearica regulorum gibbericeps.
